EMBL GEMs Streptomyces coelicolor A3 2: Fatty Acid Degradation
Organism: Streptomyces coelicolor A3 2
3 reactions and 6 genes.
The model file names no subsystems; reactions are grouped by the subsystem or pathway that their identifiers have in BiGG, VMH, KEGG or MetaCyc, so a group may be only a fragment of its pathway.

reaction | equation | compartment | EC | gene rule | PMID
ACOAD1: Acyl-CoA dehydrogenase (butanoyl-CoA) | Crotonoyl-CoA + H+ + NADH => Butanoyl-CoA + NAD+ | cytosol | 1.3.99.2 | NP_625975.1 or NP_627009.1 or NP_627272.1 | -
ACOAD2: Acyl-CoA dehydrogenase (hexanoyl-CoA) | H+ + Trans-Hex-2-enoyl-CoA + NADH => Hexanoyl-CoA (n-C6:0CoA) + NAD+ | cytosol | 1.3.1.44 | NP_625975.1 or NP_627272.1 | -
FACOAL140: Fatty acid  CoA ligase  tetradecanoate | ATP + CoA + Tetradecanoate (n-C14:0) => AMP + Diphosphate + Tetradecanoyl-CoA (n-C14:0CoA) | cytosol | - | NP_627641.1 or NP_630299.1 or NP_631034.1 | -

Genes: NP_625975.1, NP_627009.1, NP_627272.1, NP_627641.1, NP_630299.1, NP_631034.1